Glycerolipid metabolism in Sclerotinia sclerotiorum (strain ATCC 18683 / 1980 / Ss-1)
Subsystem of Path2Models BMID000000141736, a genome-scale metabolic model of Sclerotinia sclerotiorum (strain ATCC 18683 / 1980 / Ss-1). It holds 14 reactions and 19 genes.
The model assigns no subsystems; reactions are grouped by the KEGG pathway of their KEGG reaction, so a group may be only a fragment of its pathway. Arrows are two-way because the pipeline did not curate directions.

reaction | equation | compartment | EC | gene rule | PMID
ATP:(R)-glycerate 3-phosphotransferase | H(+) + 3-phospho-D-glycerate + ADP <-> D-glycerate + ATP | intracellular | 2.7.1.31 | SS1G_09946 | -
ATP:glycerone phosphotransferase | H(+) + ADP + glycerone phosphate <-> ATP + glycerone | intracellular | 2.7.1.29 | SS1G_03255 | -
Glycerol:NADP+ oxidoreductase | H(+) + D-glyceraldehyde + NADPH <-> NADP(+) + alditol | intracellular | 1.1.1.1, 1.1.1.2, 1.1.1.21, 1.1.1.72 | SS1G_00401 or SS1G_07135 | -
sn-glycerol-3-phosphate phosphohydrolase | H2O + sn-glycerol 3-phosphate(2-) <-> alditol + phosphate | intracellular | 3.1.3.21 | SS1G_01563 or SS1G_00451 or SS1G_05318 | -
ATP:glycerol 3-phosphotransferase | H(+) + sn-glycerol 3-phosphate(2-) + ADP <-> ATP + alditol | intracellular | 2.7.1.30 | SS1G_00451 or SS1G_05318 or SS1G_01563 | -
Digalactosyl-diacylglycerol galactohydrolase | 3-[alpha-D-galactosyl-(1->6)-beta-D-galactosyl]-1,2-diacyl-sn-glycerol + H2O <-> D-galactopyranose + 1,2-diacyl-3-beta-D-galactosyl-sn-glycerol | intracellular | 3.2.1.22 | SS1G_01799 or SS1G_04662 | -
Phospholipid:1,2-diacyl-sn-glycerol O-acyltransferase | H(+) + phospholipid derivative + 1,2-diacyl-sn-glycerol <-> a triacylglycerol + monoacylglycerol phosphate | intracellular | 2.3.1.158 | SS1G_11136 | -
triacylglycerol acylhydrolase | H2O + a triacylglycerol <-> H(+) + 1,2-diacyl-sn-glycerol + fatty acid anion | intracellular | 3.1.1.3, 3.1.1.34, 3.1.1.79 | SS1G_00888 or SS1G_04723 or SS1G_06693 or SS1G_13567 | -
acyl-CoA:1,2-diacyl-sn-glycerol O-acyltransferase | CoA + a triacylglycerol <-> acyl-CoA + 1,2-diacyl-sn-glycerol | intracellular | 2.3.1.20 | SS1G_13567 or SS1G_00888 or SS1G_04723 or SS1G_06693 | -
1,2-diacyl-sn-glycerol 3-phosphate phosphohydrolase | 1,2-diacyl-sn-glycerol + phosphate <-> a 1,2-diacylglycerol-3-phosphate + H2O | intracellular | 3.1.3.4, 3.1.3.81 | SS1G_06175 or SS1G_12219 | -
acyl-CoA:1-acyl-sn-glycerol-3-phosphate 2-O-acyltransferase | a 1,2-diacylglycerol-3-phosphate + CoA <-> 1-acyl-sn-glycerol 3-phosphate + acyl-CoA | intracellular | 2.3.1.51 | SS1G_00426 or SS1G_04723 or SS1G_08880 | -
acyl-CoA:sn-glycerol-3-phosphate 1-O-acyltransferase | CoA + 1-acyl-sn-glycerol 3-phosphate <-> acyl-CoA + sn-glycerol 3-phosphate(2-) | intracellular | 2.3.1.15 | SS1G_00327 | -
ATP:1,2-diacylglycerol 3-phosphotransferase | H(+) + a 1,2-diacylglycerol-3-phosphate + ADP <-> ATP + 1,2-diacyl-sn-glycerol | intracellular | 2.7.1.107 | SS1G_06175 or SS1G_12219 | -
1,2-diacyl-sn-glycerol acylhydrolase | H2O + 1,2-diacyl-sn-glycerol <-> H(+) + a monoacylglycerol + fatty acid anion | intracellular | 3.1.1.-, 3.1.1.3, 3.1.1.79 | SS1G_00888 or SS1G_04723 or SS1G_06693 | -

Genes: SS1G_09946, SS1G_11136, SS1G_00888, SS1G_04723, SS1G_06693, SS1G_13567, SS1G_06175, SS1G_12219, SS1G_00426, SS1G_08880, SS1G_00327, SS1G_03255, SS1G_01563, SS1G_00451, SS1G_05318, SS1G_00401, SS1G_07135, SS1G_01799, SS1G_04662